# Quorum sensing - Myxococcus fulvus
KEGG pathway mfb02024
Organism: Myxococcus fulvus (Prokaryotes > Bacteria > Myxococcota > Myxococcus)
Derived from the reference map by orthology, which does not show that the pathway is active here.
Class: Cellular Processes > Cellular community - prokaryotes

Quorum sensing (QS) is a regulatory system that allows bacteria to share information about cell density and adjust gene expression accordingly. All QS bacteria produce and release chemical signal molecules called autoinducers (AIs) that increase in concentration as a function of cell density. The most commonly studied AIs belong to one of the following three categories: acylated homoserine lactones, also referred to as AI-1, used by Gram-negative bacteria; peptide signals, used by Gram-positive bacteria; and AI-2, used by both Gram-negative and Gram-positive bacteria. QS can be divided into at least 4 steps: production of AIs by the bacterial cell; release of AIs, either actively or passively, into the surrounding environment; recognition of AIs by specific receptors; and leading to changes in gene regulation once they exceed a threshold concentration. The processes controlled by QS include virulence, competence, conjugation, antibiotic production, motility, sporulation, and biofilm formation.

Interactions and regulation (reference wiring, genes placed by orthology)
- Key: -> activation, -| inhibition, => induced expression, =| repressed expression, --- binding, -+- dissociation, ..> indirect effect, -/- lost interaction, ... state change.
- MFUL124B02_28830 [solR] ..> MFUL124B02_10695 [aidA]/MFUL124B02_10700 [aidA]; MFUL124B02_24010 [bapA] group (MFUL124B02_24010 [bapA], MFUL124B02_24155 [bapA], MFUL124B02_27220 [bapA], MFUL124B02_27230 [bapA], MFUL124B02_32620 [bapA], MFUL124B02_17240 [bapA])

Genes
- MFUL124B02_35115: anthranilate synthase [K01657; EC 4.1.3.27]
- MFUL124B02_35110: anthranilate synthase [K01658; EC 4.1.3.27]
- MFUL124B02_23135: phospho-2-dehydro-3-deoxyheptonate aldolase [K01626; EC 2.5.1.54]
- MFUL124B02_19245: ATPase AAA [K07715]
- MFUL124B02_26535: ATPase AAA [K07715]
- MFUL124B02_29465: acetoacetate metabolism regulatory protein AtoC [K07715]
- MFUL124B02_11650: ATPase AAA [K07715]
- MFUL124B02_10000: hypothetical protein [K01580; EC 4.1.1.15]
- MFUL124B02_18110: antibiotic biosynthesis monooxygenase [K11530; EC 5.3.1.32]
- MFUL124B02_38525: ethanolamine utilization protein EutJ [K01999]
- MFUL124B02_06735: ethanolamine utilization protein EutJ [K01999]
- MFUL124B02_07175: ABC transporter substrate-binding protein [K01999]
- MFUL124B02_38520: ABC transporter permease [K01997]
- MFUL124B02_02360: hypothetical protein [K01997]
- MFUL124B02_38515: ABC transporter permease [K01998]
- MFUL124B02_02355: hypothetical protein [K01998]
- MFUL124B02_38510: ABC transporter [K01995]
- MFUL124B02_02370: hypothetical protein [K01995]
- MFUL124B02_38505: amino acid ABC transporter ATPase [K01996]
- MFUL124B02_02375: amino acid ABC transporter ATPase [K01996]
- MFUL124B02_22285: hypothetical protein [K13075; EC 3.1.1.81]
- MFUL124B02_42265: metallo-beta-lactamase [K13075; EC 3.1.1.81]
- MFUL124B02_28830: hypothetical protein [K19666]
- MFUL124B02_10695: hypothetical protein [K20275]
- MFUL124B02_10700: hypothetical protein [K20275]
- MFUL124B02_24010: hypothetical protein [K20276]
- MFUL124B02_24155: cell envelope biogenesis protein OmpA [K20276]
- MFUL124B02_27220: hypothetical protein [K20276]
- MFUL124B02_27230: hypothetical protein [K20276]
- MFUL124B02_32620: cell envelope biogenesis protein OmpA [K20276]
- MFUL124B02_17240: hypothetical protein [K20276]
- MFUL124B02_10480: AMP-dependent synthetase [K01897; EC 6.2.1.3]
- MFUL124B02_21315: hypothetical protein [K01897; EC 6.2.1.3]
- MFUL124B02_23825: long-chain fatty acid--CoA ligase [K01897; EC 6.2.1.3]
- MFUL124B02_02365: long-chain fatty acid--CoA ligase [K01897; EC 6.2.1.3]
- MFUL124B02_09090: AMP-dependent synthetase [K01897; EC 6.2.1.3]
- MFUL124B02_09835: long-chain fatty acid--CoA ligase [K01897; EC 6.2.1.3]
- MFUL124B02_11275: long-chain fatty acid--CoA ligase [K01897; EC 6.2.1.3]
- MFUL124B02_17480: AMP-dependent synthetase [K01897; EC 6.2.1.3]
- MFUL124B02_18515: AMP-dependent synthetase [K01897; EC 6.2.1.3]
- MFUL124B02_19800: hypothetical protein [K10914]
- MFUL124B02_22350: cyclic nucleotide-binding protein [K10914]
- MFUL124B02_30635: transcriptional regulator [K10914]
- MFUL124B02_11920: cyclic nucleotide-binding protein [K10914]
- MFUL124B02_12115: cyclic nucleotide-binding protein [K10914]
- MFUL124B02_16970: cyclic nucleotide-binding protein [K10914]
- MFUL124B02_28840: hypothetical protein [K20331; EC 2.1.1.349]
- MFUL124B02_06660: hypothetical protein [K20331; EC 2.1.1.349]
- MFUL124B02_25960: GTP cyclohydrolase [K01497; EC 3.5.4.25]
- MFUL124B02_28655: 5-amino-6-(5-phosphoribosylamino)uracil reductase [K11752; EC 3.5.4.26, 1.1.1.193]
- MFUL124B02_35255: hypothetical protein [K09936]
- MFUL124B02_22925: RND transporter [K18306]
- MFUL124B02_42010: MFP transporter [K18139]
- MFUL124B02_12425: peptide ABC transporter substrate-binding protein [K15580]
- MFUL124B02_12430: peptide ABC transporter permease [K15581]
- MFUL124B02_12435: peptide ABC transporter permease [K15582]
- MFUL124B02_37365: ABC transporter substrate-binding protein [K02035]
- MFUL124B02_37910: peptide ABC transporter substrate-binding protein [K02035]
- MFUL124B02_37915: peptide ABC transporter permease [K02033]
- MFUL124B02_37920: peptide ABC transporter permease [K02031]
- dppD (MFUL124B02_28095): peptide ABC transporter ATP-binding protein [K02031]
- MFUL124B02_28090: chemotaxis protein [K02032]
- MFUL124B02_37925: peptide ABC transporter substrate-binding protein [K02032]
- MFUL124B02_43275: membrane protein [K03217]
- MFUL124B02_25275: peptidase S8 [K14645; EC 3.4.21.-]
- MFUL124B02_04530: peptidase M10 [K14645; EC 3.4.21.-]
- MFUL124B02_05895: peptidase S8 [K14645; EC 3.4.21.-]
- MFUL124B02_19125: preprotein translocase subunit SecE [K03073]
- MFUL124B02_17625: preprotein translocase subunit SecG [K03075]
- MFUL124B02_25075: preprotein translocase subunit SecY [K03076]
- MFUL124B02_28290: preprotein translocase subunit YajC [K03210]
- secA (MFUL124B02_31665): preprotein translocase subunit SecA [K03070; EC 7.4.2.8]
- MFUL124B02_33340: cell division protein FtsY [K03110]
- MFUL124B02_29125: signal recognition particle [K03106; EC 3.6.5.4]
- MFUL124B02_22920: hypothetical protein [K20483; EC 3.13.2.4]
- MFUL124B02_22910: hypothetical protein [K20484; EC 3.13.2.4]
